A KEGG organism pathway
Organism: Paenibacillus xylanexedens (Prokaryotes > Bacteria > Bacilli > Paenibacillus)
Projected from a reference pathway through KEGG orthologs, so not all of it need apply to this organism.

[Genes]
BS614_14990: flagellar hook-basal body complex protein FliE [K02408]
BS614_14995: flagellar M-ring protein FliF [K02409]
BS614_15000: flagellar motor switch protein FliG [K02410]
BS614_15005: flagellar assembly protein FliH [K02411]
BS614_15010: flagellar protein export ATPase FliI [K02412; EC 7.4.2.8]
BS614_15015: flagellar export protein FliJ [K02413]
BS614_15025: hypothetical protein [K02414]
BS614_15050: flagellar basal body protein FliL [K02415]
BS614_15055: flagellar motor switch protein FliM [K02416]
BS614_15060: flagellar motor switch phosphatase FliY [K02417]
BS614_15070: flagellar protein [K02418]
BS614_15075: flagellar biosynthetic protein FliP [K02419]
BS614_15080: EscS/YscS/HrcS family type III secretion system export apparatus protein [K02420]
BS614_15085: flagellar biosynthetic protein FliR [K02421]
BS614_15095: flagellar biosynthesis protein FlhA [K02400]
BS614_15090: flagellar biosynthesis protein FlhB [K02401]
BS614_11445: flagellar basal-body rod protein FlgB [K02387]
BS614_14980: flagellar basal-body rod protein FlgB [K02387]
BS614_14985: flagellar basal body rod protein FlgC [K02388]
BS614_15030: flagellar hook capping protein [K02389]
flgG (BS614_15040): flagellar basal body rod protein FlgG [K02390]
BS614_00160: flagellar basal body rod protein [K02391]
BS614_00155: flagellar biosynthesis protein FlgG [K02392]
BS614_00010: flagellar hook-associated protein FlgK [K02396]
BS614_00005: flagellar biosynthesis protein FlgL [K02397]
BS614_30750: flagellin protein [K02406]
BS614_30740: hypothetical protein [K02407]
BS614_30735: flagellar export chaperone FliS [K02422]
BS614_03510: flagellar motor protein MotA [K02556]
BS614_30555: motility protein A [K02556]
BS614_03505: flagellar motor protein MotB [K02557]
BS614_30560: flagellar motor protein [K02557]
BS614_00020: flagellar biosynthesis anti-sigma factor FlgM [K02398]
BS614_29490: cysteine ABC transporter substrate-binding protein [K02424]
BS614_29825: hypothetical protein [K02424]
BS614_24690: RNA polymerase sigma factor RpoD [K03086]
BS614_09640: RNA polymerase sigma-54 factor [K03092]
BS614_15140: RNA polymerase subunit sigma [K02405]

Name of this pathway: Flagellar assembly - Paenibacillus xylanexedens
KEGG pathway pxl02040
Class: Cellular Processes > Cell motility
